A KEGG organism pathway
Organism: Streptomyces noursei ZPM (Prokaryotes > Bacteria > Actinomycetota > Streptomyces)
Genes are placed on KEGG's reference pathway by orthology. The organism may not use every step.

Reactions:
  L-4-Hydroxyphenylglycine + L-Arginine + L-Serine => Nocardicin G. 5 ATP + 3 L-4-Hydroxyphenylglycine + L-Arginine + L-Serine + H2O <=> 5 AMP + 5 Diphosphate + Nocardicin G + L-4-Hydroxyphenylglycyl-L-arginine (R10880). Catalysed by MbtH protein: SAZ_00150, SAZ_00235, SAZ_06380, SAZ_06680, SAZ_31040, SAZ_42570, SAZ_42655.
  L-Aspartate => 4-Phospho-L-aspartate. ATP + L-Aspartate <=> ADP + 4-Phospho-L-aspartate (R00480, EC 2.7.2.4). Catalysed by aspartate kinase: SAZ_23895.
  Sulfate => Adenylyl sulfate. ATP + Sulfate <=> Diphosphate + Adenylyl sulfate (R00529, EC 2.7.7.4). Catalysed by sulfate adenylyltransferase subunit 1: SAZ_31620; sulfate adenylyltransferase subunit 2: SAZ_31625.
  Pyruvate + L-Aspartate 4-semialdehyde => (2S,4S)-4-Hydroxy-2,3,4,5-tetrahydrodipicolinate. L-Aspartate 4-semialdehyde + Pyruvate <=> (2S,4S)-4-Hydroxy-2,3,4,5-tetrahydrodipicolinate + H2O (R10147, EC 4.3.3.7). Catalysed by 4-hydroxy-tetrahydrodipicolinate synthase: SAZ_08565, SAZ_15090, SAZ_30840.
  (2S,4S)-4-Hydroxy-2,3,4,5-tetrahydrodipicolinate => 2,3,4,5-Tetrahydrodipicolinate. 2,3,4,5-Tetrahydrodipicolinate + NAD+ + H2O <=> (2S,4S)-4-Hydroxy-2,3,4,5-tetrahydrodipicolinate + NADH + H+ (R04198, EC 1.17.1.8). Catalysed by 4-hydroxy-tetrahydrodipicolinate reductase: SAZ_30815.
  (2S,4S)-4-Hydroxy-2,3,4,5-tetrahydrodipicolinate => 2,3,4,5-Tetrahydrodipicolinate. 2,3,4,5-Tetrahydrodipicolinate + NADP+ + H2O <=> (2S,4S)-4-Hydroxy-2,3,4,5-tetrahydrodipicolinate + NADPH + H+ (R04199, EC 1.17.1.8). Catalysed by 4-hydroxy-tetrahydrodipicolinate reductase: SAZ_30815.
  L-Tyrosine + 4-Hydroxyphenylglyoxylate => L-4-Hydroxyphenylglycine + 3-(4-Hydroxyphenyl)pyruvate. 4-Hydroxyphenylglyoxylate + L-Tyrosine <=> L-4-Hydroxyphenylglycine + 3-(4-Hydroxyphenyl)pyruvate (R06626, EC 2.6.1.103). Catalysed by (S)-3,5-dihydroxyphenylglycine transaminase: SAZ_03325.
  3-(4-Hydroxyphenyl)pyruvate => (S)-4-Hydroxymandelate. 3-(4-Hydroxyphenyl)pyruvate + Oxygen <=> (S)-4-Hydroxymandelate + CO2 (R06632, EC 1.13.11.46). Catalysed by 4-hydroxymandelate synthase: SAZ_03310.
  (S)-4-Hydroxymandelate => 4-Hydroxyphenylglyoxylate. (S)-4-Hydroxymandelate + Oxygen <=> 4-Hydroxyphenylglyoxylate + Hydrogen peroxide (R06633, EC 1.1.3.46). Catalysed by 4-hydroxymandelate oxidase: SAZ_03315.

Other genes on the map:
  SAZ_16860: aspartate-semialdehyde dehydrogenase [K00133; EC 1.2.1.11]
  SAZ_23900: aspartate-semialdehyde dehydrogenase [K00133; EC 1.2.1.11]

Compounds on the reference map, across all species:
S-Adenosyl-L-methionine; Pyruvate; L-Aspartate; Sulfate; L-Arginine; L-Serine; L-Tyrosine; L-Threonine; Adenylyl sulfate; L-Aspartate 4-semialdehyde; Isonocardicin A; 3-(4-Hydroxyphenyl)pyruvate; Nocardicin E; Nocardicin A; 4-Phospho-L-aspartate; (S)-4-Hydroxymandelate; 4-Hydroxyphenylglyoxylate; 2,3,4,5-Tetrahydrodipicolinate; N-Acetyl-L-2-amino-6-oxopimelate; L-4-Hydroxyphenylglycine; SQ 26180; Nocardicin C; Isonocardicin C; Nocardicin G; (2S,4S)-4-Hydroxy-2,3,4,5-tetrahydrodipicolinate; C20911; C20912; C20913; C20914; C20915; C20916; Tabtoxin; Tabtoxinine-beta-lactam; Isotabtoxin; Tabtoxinine-delta-lactam; N1-Acetyl-tabtoxinine-beta-lactam; Sulfazecin; MM 42842; 3alpha-Hydroxy-3-aminoacylmonobactamic acid

The pathway described above: Monobactam biosynthesis - Streptomyces noursei ZPM
KEGG pathway sall00261
Class: Metabolism > Biosynthesis of other secondary metabolites

Monobactams are beta-lactam antibiotics containing a monocyclic beta-lactam nucleus, which is structurally different from penicillin and cephalosporin core structures with another fused ring. This diagram shows biosynthesis of nocardicin A, a naturally occurring monobactam, via the pentapeptide formed by condensation of L-4-hydroxyphenylglycine (L-pHPG), L-arginine and L-serine. Other naturally occurring monobactams are also shown but the biosynthetic pathway is not yet fully characterized. Sulfazecin and other 3-aminomonobactamic acid derivatives are derived from serine or threonine, and tabtoxinine-beta-lactam is a phytotoxin. Aztreonam, a synthetic monobactam originally isolated as SQ 26,180 from Chromobacterium violaceum, is the first clinically used monobactam.

Related pathways:
  Alanine, aspartate and glutamate metabolism; Glycine, serine and threonine metabolism; Lysine biosynthesis; Phenylalanine, tyrosine and tryptophan biosynthesis
